# Glutathione metabolism - Shigella sp. PAMC 28760
KEGG pathway shq00480
Organism: Shigella sp. PAMC 28760 (Prokaryotes > Bacteria > Enterobacteria > Shigella)
The steps and any description are KEGG's general ones. This genome's genes are matched to them by orthology.
Class: Metabolism > Metabolism of other amino acids

Glutathione biosynthesis, glutamate => glutathione (module M00118, complete in this genome)
1) L-Glutamate => gamma-L-Glutamyl-L-cysteine. ATP + L-Glutamate + L-Cysteine <=> ADP + Orthophosphate + gamma-L-Glutamyl-L-cysteine (R00894, EC 6.3.2.2). Catalysed by glutamate---cysteine ligase: A0259_17030; glutamate---cysteine ligase / carboxylate-amine ligase: A0259_06555.
2) gamma-L-Glutamyl-L-cysteine => Glutathione. ATP + gamma-L-Glutamyl-L-cysteine + Glycine <=> ADP + Orthophosphate + Glutathione (R00497, EC 6.3.2.3). Catalysed by glutathione synthase: A0259_18295.

Further reactions
  5-Oxoproline => L-Glutamate. ATP + 5-Oxoproline + 2 H2O <=> ADP + Orthophosphate + L-Glutamate (R00251, EC 3.5.2.9). Catalysed by 5-oxoprolinase (ATP-hydrolysing) subunit A: A0259_07265; 5-oxoprolinase (ATP-hydrolysing) subunit B: A0259_07255; 5-oxoprolinase (ATP-hydrolysing) subunit C: A0259_07260.
  NADPH + Glutathione disulfide => NADP+ + Glutathione. 2 Glutathione + NADP+ <=> Glutathione disulfide + NADPH + H+ (R00115, EC 1.8.1.7). Catalysed by glutathione reductase (NADPH): A0259_21270.
  Glutathione => Glutathione disulfide. Hydrogen peroxide + 2 Glutathione <=> Glutathione disulfide + 2 H2O (R00274, EC 1.11.1.9). Catalysed by glutathione peroxidase: btuE (A0259_12605).
  Glutathione => Cys-Gly + L-Glutamate. Glutathione + H2O <=> Cys-Gly + L-Glutamate (R00494, EC 3.4.19.13). Catalysed by gamma-glutamyltranspeptidase / glutathione hydrolase: ggt (A0259_20985).
  Cys-Gly => Glycine + L-Cysteine. Cys-Gly + H2O <=> L-Cysteine + Glycine (R00899, EC 3.4.11.1, 3.4.11.2, 3.4.11.23, 3.4.13.-). Catalysed by leucyl aminopeptidase: A0259_02945; aminopeptidase N: pepN (A0259_08770); dipeptidase D: A0259_05040; PepB aminopeptidase: A0259_16340.
  Glutathione + L-Amino acid => (5-L-Glutamyl)-L-amino acid + Cys-Gly. Glutathione + L-Amino acid <=> Cys-Gly + (5-L-Glutamyl)-L-amino acid (R01262, EC 2.3.2.2). Catalysed by gamma-glutamyltranspeptidase / glutathione hydrolase: ggt.
  Spermidine + Glutathione => Glutathionylspermidine. ATP + Glutathione + Spermidine <=> ADP + Orthophosphate + Glutathionylspermidine (R01917, EC 6.3.1.8). Catalysed by glutathionylspermidine amidase/synthetase: A0259_18680.
  Glutathionylspermidine => Spermidine + Glutathione. Glutathionylspermidine + H2O <=> Glutathione + Spermidine (R01918, EC 3.5.1.78). Catalysed by glutathionylspermidine amidase/synthetase: A0259_18680.
  RX + Glutathione => R-S-Glutathione. RX + Glutathione <=> Halide + R-S-Glutathione (R03522, EC 2.5.1.18). Catalysed by glutathione S-transferase: A0259_08145, A0259_12210, A0259_15325.
  R-S-Glutathione => R-S-Cysteinylglycine + L-Glutamate. R-S-Glutathione + H2O <=> R-S-Cysteinylglycine + L-Glutamate (R03916, EC 2.3.2.2). Catalysed by gamma-glutamyltranspeptidase / glutathione hydrolase: ggt.
  R-S-Cysteinylglycine => S-Substituted L-cysteine + Glycine. R-S-Cysteinylglycine + H2O <=> S-Substituted L-cysteine + Glycine (R04951, EC 3.4.11.1, 3.4.11.2, 3.4.11.23, 3.4.13.-). Catalysed by leucyl aminopeptidase: A0259_02945; aminopeptidase N: pepN; dipeptidase D: A0259_05040; PepB aminopeptidase: A0259_16340.
  Glutathione <=> Cys-Gly + 5-Oxoproline (R11861, EC 4.3.2.7). Catalysed by glutathione-specific gamma-glutamylcyclotransferase: A0259_10170.
  NADP+ => NADPH. Isocitrate + NADP+ <=> 2-Oxoglutarate + CO2 + NADPH + H+ (R00267, EC 1.1.1.42). Catalysed by isocitrate dehydrogenase: A0259_09835.
  NADP+ => NADPH. 6-Phospho-D-gluconate + NADP+ <=> D-Ribulose 5-phosphate + CO2 + NADPH + H+ (R01528, EC 1.1.1.44). Catalysed by 6-phosphogluconate dehydrogenase: A0259_13965.
  NADP+ => NADPH. beta-D-Glucose 6-phosphate + NADP+ <=> D-Glucono-1,5-lactone 6-phosphate + NADPH + H+ (R02736, EC 1.1.1.363, 1.1.1.49). Catalysed by glucose-6-phosphate 1-dehydrogenase: A0259_13380.
  L-Ornithine => Putrescine. L-Ornithine <=> Putrescine + CO2 (R00670, EC 4.1.1.17). Catalysed by ornithine decarboxylase: A0259_07145, A0259_18390.
  Putrescine => Spermidine. S-Adenosylmethioninamine + Putrescine <=> 5'-Methylthioadenosine + Spermidine (R01920, EC 2.5.1.16). Catalysed by spermidine synthase: A0259_04440.
  Cadaverine => Aminopropylcadaverine. S-Adenosylmethioninamine + Cadaverine <=> 5'-Methylthioadenosine + Aminopropylcadaverine (R08359, EC 2.5.1.16). Catalysed by spermidine synthase: A0259_04440.

Modules complete in this genome
  Glutathione biosynthesis, glutamate => glutathione (M00118)
